Xylan Metabolism in Streptomyces nodosus ATCC 14899
Subsystem of EMBL GEMs Streptomyces nodosus ATCC 14899, a genome-scale metabolic model of Streptomyces nodosus ATCC 14899. It holds 6 reactions and 3 genes.
The model file names no subsystems; reactions are grouped by the subsystem or pathway that their identifiers have in BiGG, VMH, KEGG or MetaCyc, so a group may be only a fragment of its pathway.

reaction | equation | compartment | EC | gene rule | PMID
Alpha-glucuronidase, de-branching xylan | H2O + Xylan (4 backbone units, 1 glcur side chain) <-> D-Glucuronate + Xylotetraose | cytosol | - | - | -
Exo-xylosidase | 3 H2O + Xylotetraose <-> 4 D-Xylose | cytosol | - | CP978_RS11540 [WP_043440042_1] or WP_043448131.1 | -
Exo-xylosidase | 2 H2O + Xylotriose <-> 3 D-Xylose | cytosol | - | CP978_RS11540 [WP_043440042_1] or WP_043448131.1 | -
Exo-xylosidase | H2O + Xylobiose <-> 2 D-Xylose | cytosol | - | CP978_RS11540 [WP_043440042_1] or WP_043448131.1 | -
Xylanase (endo-acting) (extracellular) | H2O + Xylan (12 backbone units, 3 glcur side chain) -> Xylan (4 backbone units, 1 glcur side chain) + Xylan (8 backbone units, 2 glcur side chain) | extracellular space | - | CP978_RS20365 [WP_079162227_1] | -
Xylanase (endo-acting) (extracellular) | H2O + Xylan (8 backbone units, 2 glcur side chain) -> 2 Xylan (4 backbone units, 1 glcur side chain) | extracellular space | - | CP978_RS20365 [WP_079162227_1] | -

Genes: CP978_RS20365, CP978_RS11540, WP_043448131.1